Araha.7538s0003 targets
Arabidopsis halleri, PlantRegMap

Method: promoter scan with the factor's binding motif, no further support

Genes with the motif in their promoter (1110):
Araha.0005s0005, Araha.0018s0003, Araha.0018s0006, Araha.0018s0011, Araha.0018s0023, Araha.0028s0013, Araha.0038s0001, Araha.0049s0007, Araha.0098s0002, Araha.0118s0004, Araha.0118s0006, Araha.0122s0004, Araha.0129s0003, Araha.0129s0004, Araha.0138s0008, Araha.0138s0017, Araha.0169s0001, Araha.0173s0011, Araha.0173s0019, Araha.0183s0004, Araha.0246s0003, Araha.0253s0011, Araha.0299s0002, Araha.0303s0006, Araha.0303s0009,
Araha.0306s0001, Araha.0310s0003, Araha.0330s0006, Araha.0363s0011, Araha.0364s0001, Araha.0367s0002, Araha.0368s0014, Araha.0387s0002, Araha.0393s0009, Araha.0395s0002, Araha.0398s0001, Araha.0403s0001, Araha.0407s0003, Araha.0408s0003, Araha.0439s0001, Araha.0447s0002, Araha.0509s0001, Araha.0550s0018, Araha.0550s0027, Araha.0550s0032, Araha.0568s0012, Araha.0620s0013, Araha.0625s0001, Araha.0625s0006, Araha.0632s0005,
Araha.0642s0001, Araha.0650s0003, Araha.0689s0010, Araha.0722s0002, Araha.0738s0002, Araha.0740s0008, Araha.0769s0003, Araha.0773s0006, Araha.0783s0006, Araha.0858s0003, Araha.0858s0004, Araha.0859s0001, Araha.0887s0012, Araha.0993s0003, Araha.10004s0004, Araha.1006s0005, Araha.10072s0008, Araha.10079s0006, Araha.10095s0001, Araha.10122s0001, Araha.10135s0005, Araha.10136s0005, Araha.10139s0011, Araha.10186s0006, Araha.10203s0006,
Araha.10203s0007, Araha.10214s0002, Araha.10219s0001, Araha.10230s0014, Araha.10294s0001, Araha.10294s0002, Araha.10294s0014, Araha.10305s0002, Araha.10415s0011, Araha.10415s0013, Araha.1049s0008, Araha.10564s0003, Araha.10572s0004, Araha.10586s0001, Araha.10586s0003, Araha.10616s0001, Araha.10616s0006, Araha.1061s0006, Araha.1061s0007, Araha.10628s0002, Araha.1062s0009, Araha.10643s0007, Araha.10643s0016, Araha.10656s0008, Araha.10656s0013,
Araha.10766s0006, Araha.10766s0007, Araha.10780s0004, Araha.10789s0009, Araha.10795s0001, Araha.10825s0002, Araha.10825s0003, Araha.10835s0003, Araha.1084s0011, Araha.1084s0054, Araha.10862s0005, Araha.1089s0002, Araha.10914s0008, Araha.10914s0013, Araha.10959s0004, Araha.10968s0006, Araha.11010s0001, Araha.11010s0004, Araha.11010s0008, Araha.1101s0005, Araha.11024s0003, Araha.11024s0004, Araha.11050s0005, Araha.11129s0001, Araha.11129s0005,
Araha.11129s0006, Araha.11196s0005, Araha.11201s0008, Araha.11237s0005, Araha.11242s0004, Araha.11242s0006, Araha.11246s0003, Araha.11348s0005, Araha.11355s0005, Araha.1135s0002, Araha.1135s0004, Araha.1135s0012, Araha.11430s0002, Araha.11462s0001, Araha.11462s0002, Araha.11492s0016, Araha.11516s0006, Araha.11516s0007, Araha.11516s0008, Araha.11582s0001, Araha.1159s0006, Araha.11601s0002, Araha.11605s0001, Araha.11630s0012, Araha.1164s0005,
Araha.1164s0008, Araha.1164s0012, Araha.11664s0002, Araha.11664s0006, Araha.1167s0001, Araha.11735s0008, Araha.11737s0005, Araha.11737s0015, Araha.11756s0011, Araha.11756s0023, Araha.11756s0059, Araha.11756s0095, Araha.11756s0109, Araha.11756s0123, Araha.11756s0128, Araha.11756s0135, Araha.11756s0143, Araha.11756s0192, Araha.11756s0237, Araha.11756s0239, Araha.11756s0274, Araha.11756s0337, Araha.11756s0342, Araha.11756s0348, Araha.11756s0351,
Araha.11756s0440, Araha.11900s0012, Araha.11909s0002, Araha.11917s0008, Araha.12103s0005, Araha.12146s0012, Araha.12146s0013, Araha.12163s0001, Araha.12168s0008, Araha.12168s0010, Araha.12182s0001, Araha.12210s0014, Araha.12210s0015, Araha.12210s0017, Araha.12210s0020, Araha.12226s0002, Araha.12231s0005, Araha.12231s0009, Araha.12255s0009, Araha.12428s0002, Araha.12445s0001, Araha.12445s0002, Araha.12450s0001, Araha.12465s0002, Araha.1252s0001,
Araha.1252s0007, Araha.1252s0018, Araha.1261s0003, Araha.12632s0012, Araha.12666s0022, Araha.12732s0017, Araha.12732s0018, Araha.12732s0024, Araha.12732s0027, Araha.12821s0003, Araha.12821s0004, Araha.12824s0006, Araha.12824s0008, Araha.1283s0001, Araha.1283s0002, Araha.12850s0001, Araha.12857s0003, Araha.1295s0021, Araha.12985s0012, Araha.13008s0003, Araha.13048s0011, Araha.13048s0012, Araha.1304s0013, Araha.13178s0011, Araha.13184s0003,
Araha.13184s0009, Araha.13184s0017, Araha.1323s0004, Araha.1323s0005, Araha.1323s0017, Araha.13282s0002, Araha.13289s0003, Araha.1329s0008, Araha.13387s0004, Araha.13437s0001, Araha.13512s0001, Araha.13525s0008, Araha.13525s0010, Araha.13525s0014, Araha.1352s0002, Araha.13532s0010, Araha.1353s0002, Araha.13567s0001, Araha.13647s0001, Araha.13660s0008, Araha.13672s0006, Araha.13672s0011, Araha.13672s0015, Araha.13672s0016, Araha.13677s0001,
Araha.13692s0004, Araha.13692s0005, Araha.1373s0007, Araha.1373s0012, Araha.13755s0001, Araha.13825s0006, Araha.13825s0007, Araha.13825s0008, Araha.13924s0011, Araha.13924s0012, Araha.13924s0013, Araha.14034s0011, Araha.14088s0005, Araha.14107s0001, Araha.14127s0001, Araha.1412s0007, Araha.1415s0002, Araha.14169s0008, Araha.14169s0017, Araha.14213s0002, Araha.14227s0006, Araha.14227s0007, Araha.1435s0005, Araha.14374s0003, Araha.14374s0004,
Araha.14463s0001, Araha.1448s0021, Araha.14499s0003, Araha.14524s0001, Araha.14524s0002, Araha.14540s0008, Araha.14554s0001, Araha.14574s0004, Araha.14656s0004, Araha.1474s0005, Araha.14758s0006, Araha.14758s0010, Araha.14782s0004, Araha.14794s0001, Araha.14803s0001, Araha.14819s0005, Araha.14819s0006, Araha.1483s0005, Araha.14840s0003, Araha.14933s0002, Araha.1501s0003, Araha.1514s0004, Araha.1519s0001, Araha.15288s0002, Araha.15352s0004,
Araha.15394s0001, Araha.15416s0001, Araha.1545s0003, Araha.1545s0006, Araha.15470s0001, Araha.15521s0007, Araha.15548s0001, Araha.15609s0001, Araha.15624s0006, Araha.15651s0006, Araha.15684s0003, Araha.15684s0004, Araha.15695s0004, Araha.15719s0005, Araha.15732s0002, Araha.15732s0003, Araha.1578s0029, Araha.15805s0007, Araha.15805s0008, Araha.15805s0009, Araha.15811s0003, Araha.15870s0003, Araha.15891s0004, Araha.15990s0004, Araha.15990s0005,
Araha.15990s0007, Araha.16082s0001, Araha.1610s0014, Araha.1610s0028, Araha.1610s0029, Araha.16118s0003, Araha.1612s0025, Araha.1614s0006, Araha.16153s0001, Araha.1623s0001, Araha.1623s0008, Araha.16250s0002, Araha.16250s0003, Araha.16261s0003, Araha.16313s0006, Araha.16445s0004, Araha.1644s0005, Araha.16488s0003, Araha.16488s0006, Araha.16492s0003, Araha.16557s0001, Araha.16573s0001, Araha.16573s0002, Araha.16597s0005, Araha.16647s0002,
Araha.16688s0007, Araha.16722s0002, Araha.16726s0001, Araha.16775s0004, Araha.16776s0002, Araha.16804s0019, Araha.16821s0001, Araha.16893s0001, Araha.17006s0011, Araha.17178s0005, Araha.1729s0003, Araha.1740s0001, Araha.1742s0003, Araha.1744s0001, Araha.17452s0005, Araha.17479s0004, Araha.17613s0002, Araha.17718s0004, Araha.17735s0001, Araha.1782s0001, Araha.1790s0010, Araha.17924s0001, Araha.17962s0004, Araha.17962s0005, Araha.17962s0006,
Araha.17962s0008, Araha.17962s0009, Araha.17969s0004, Araha.18004s0004, Araha.18064s0001, Araha.1811s0002, Araha.1819s0002, Araha.18217s0002, Araha.18268s0001, Araha.1826s0002, Araha.18277s0003, Araha.18278s0003, Araha.1827s0001, Araha.1827s0002, Araha.18284s0002, Araha.1832s0012, Araha.18331s0002, Araha.18332s0001, Araha.18459s0019, Araha.18459s0020, Araha.18528s0003, Araha.1853s0006, Araha.1853s0012, Araha.18545s0008, Araha.18637s0006,
Araha.18658s0001, Araha.1865s0006, Araha.18696s0006, Araha.18704s0004, Araha.1871s0002, Araha.1871s0004, Araha.18756s0002, Araha.18756s0011, Araha.18756s0015, Araha.1876s0007, Araha.18842s0010, Araha.18846s0002, Araha.18871s0005, Araha.1887s0002, Araha.18996s0003, Araha.1905s0002, Araha.19087s0004, Araha.19152s0003, Araha.19157s0006, Araha.19157s0010, Araha.19208s0001, Araha.19218s0002, Araha.19218s0004, Araha.1929s0001, Araha.19321s0005,
Araha.19321s0007, Araha.19412s0002, Araha.1946s0002, Araha.1949s0007, Araha.19538s0003, Araha.1956s0003, Araha.1964s0009, Araha.1985s0001, Araha.19888s0003, Araha.19926s0004, Araha.19926s0007, Araha.19926s0008, Araha.2017s0002, Araha.2017s0003, Araha.20181s0002, Araha.20259s0005, Araha.20296s0002, Araha.2044s0003, Araha.20460s0002, Araha.2048s0001, Araha.2048s0003, Araha.2049s0001, Araha.2050s0005, Araha.2050s0006, Araha.20560s0005,
Araha.20560s0009, Araha.20560s0011, Araha.2056s0003, Araha.20633s0001, Araha.20713s0001, Araha.20713s0002, Araha.20726s0003, Araha.20765s0006, Araha.20800s0008, Araha.20819s0001, Araha.20841s0001, Araha.2084s0011, Araha.20861s0001, Araha.2087s0001, Araha.20950s0001, Araha.21110s0001, Araha.21110s0003, Araha.21176s0002, Araha.2117s0008, Araha.21191s0003, Araha.21283s0002, Araha.21283s0006, Araha.21478s0003, Araha.21478s0010, Araha.2152s0024,
Araha.2161s0003, Araha.21650s0001, Araha.21654s0003, Araha.2166s0001, Araha.21679s0006, Araha.2167s0005, Araha.21986s0002, Araha.21986s0003, Araha.21995s0003, Araha.22054s0001, Araha.2210s0015, Araha.2214s0016, Araha.2224s0003, Araha.22287s0002, Araha.22287s0012, Araha.22310s0003, Araha.22316s0002, Araha.2232s0006, Araha.22466s0001, Araha.22466s0002, Araha.22514s0001, Araha.22650s0006, Araha.22749s0002, Araha.22749s0003, Araha.22789s0001,
Araha.2280s0001, Araha.22906s0001, Araha.2292s0005, Araha.2295s0001, Araha.2296s0004, Araha.2296s0012, Araha.23100s0004, Araha.2310s0018, Araha.23269s0001, Araha.2330s0002, Araha.23435s0001, Araha.23444s0011, Araha.23533s0001, Araha.23593s0002, Araha.23599s0005, Araha.2361s0003, Araha.2361s0004, Araha.2361s0005, Araha.2361s0009, Araha.23762s0001, Araha.23762s0002, Araha.23785s0002, Araha.2389s0010, Araha.2389s0019, Araha.23987s0003,
Araha.24002s0001, Araha.24128s0001, Araha.24172s0001, Araha.24237s0005, Araha.2423s0001, Araha.24247s0002, Araha.24337s0001, Araha.2449s0014, Araha.24523s0001, Araha.24544s0001, Araha.2470s0002, Araha.24719s0001, Araha.24719s0002, Araha.24747s0001, Araha.24789s0007, Araha.2479s0003, Araha.24867s0015, Araha.24952s0001, Araha.24955s0005, Araha.2499s0004, Araha.25051s0002, Araha.25106s0002, Araha.25108s0002, Araha.25144s0001, Araha.25182s0008,
Araha.25197s0004, Araha.25219s0005, Araha.25219s0007, Araha.25338s0003, Araha.25370s0001, Araha.2541s0004, Araha.2541s0009, Araha.25430s0001, Araha.2549s0001, Araha.2549s0005, Araha.25586s0001, Araha.25593s0003, Araha.2561s0013, Araha.2578s0001, Araha.2594s0009, Araha.25978s0001, Araha.2597s0012, Araha.2597s0020, Araha.2597s0021, Araha.2612s0003, Araha.26152s0003, Araha.26165s0003, Araha.2624s0002, Araha.26347s0001, Araha.2637s0007,
Araha.26411s0001, Araha.26422s0001, Araha.2653s0004, Araha.26553s0001, Araha.26563s0005, Araha.26563s0006, Araha.2660s0006, Araha.2662s0001, Araha.26664s0001, Araha.26835s0001, Araha.26847s0001, Araha.26848s0003, Araha.26867s0003, Araha.26927s0003, Araha.27034s0001, Araha.27096s0002, Araha.27184s0001, Araha.27196s0003, Araha.2722s0007, Araha.2722s0008, Araha.27235s0001, Araha.27285s0002, Araha.27426s0002, Araha.27556s0002, Araha.27592s0003,
Araha.27646s0003, Araha.2769s0009, Araha.2773s0026, Araha.2773s0029, Araha.2773s0032, Araha.27788s0002, Araha.27816s0001, Araha.27854s0001, Araha.2788s0003, Araha.27964s0003, Araha.27996s0007, Araha.2817s0011, Araha.28413s0004, Araha.28434s0001, Araha.28487s0009, Araha.2865s0002, Araha.2866s0004, Araha.28740s0002, Araha.2878s0006, Araha.2878s0016, Araha.29128s0004, Araha.2912s0008, Araha.29284s0004, Araha.29284s0009, Araha.29332s0001,
Araha.29378s0001, Araha.29384s0001, Araha.29413s0007, Araha.29463s0001, Araha.29511s0001, Araha.29752s0004, Araha.30018s0002, Araha.30022s0006, Araha.3012s0001, Araha.30213s0001, Araha.30220s0002, Araha.30300s0001, Araha.3034s0005, Araha.3034s0019, Araha.3034s0029, Araha.30365s0006, Araha.30488s0001, Araha.30488s0002, Araha.30744s0001, Araha.30814s0003, Araha.30828s0006, Araha.30828s0011, Araha.30867s0004, Araha.30893s0007, Araha.3093s0021,
Araha.3105s0004, Araha.3105s0026, Araha.3105s0028, Araha.3105s0030, Araha.3105s0031, Araha.3105s0032, Araha.31158s0002, Araha.31279s0002, Araha.3134s0024, Araha.31350s0004, Araha.3152s0004, Araha.31673s0019, Araha.3172s0006, Araha.31732s0002, Araha.3182s0013, Araha.3182s0014, Araha.31859s0001, Araha.31929s0001, Araha.3199s0009, Araha.32030s0001, Araha.3205s0026, Araha.3205s0028, Araha.32227s0002, Araha.3226s0007, Araha.32566s0003,
Araha.32612s0002, Araha.32622s0001, Araha.32690s0003, Araha.32690s0004, Araha.32749s0001, Araha.3284s0006, Araha.3284s0009, Araha.3284s0019, Araha.3284s0031, Araha.32873s0003, Araha.3287s0009, Araha.3287s0010, Araha.33063s0002, Araha.33216s0003, Araha.33615s0002, Araha.3362s0007, Araha.3362s0018, Araha.3362s0027, Araha.3362s0041, Araha.3362s0048, Araha.3362s0055, Araha.3365s0003, Araha.3365s0004, Araha.3365s0016, Araha.33985s0003,
Araha.33991s0004, Araha.3403s0039, Araha.3403s0040, Araha.34258s0003, Araha.34438s0003, Araha.34467s0001, Araha.34493s0002, Araha.34496s0001, Araha.34695s0002, Araha.34789s0008, Araha.3489s0001, Araha.3495s0015, Araha.3499s0009, Araha.35043s0001, Araha.3507s0002, Araha.35247s0005, Araha.35276s0005, Araha.35276s0006, Araha.3539s0005, Araha.35465s0006, Araha.3550s0003, Araha.35673s0006, Araha.35673s0007, Araha.3597s0006, Araha.3609s0002,
Araha.36183s0001, Araha.36297s0003, Araha.36352s0003, Araha.36352s0004, Araha.36663s0002, Araha.36709s0001, Araha.36947s0002, Araha.3696s0016, Araha.3696s0018, Araha.37000s0001, Araha.37102s0001, Araha.37115s0003, Araha.37122s0001, Araha.37613s0006, Araha.3761s0002, Araha.3772s0005, Araha.37903s0001, Araha.3796s0004, Araha.37986s0002, Araha.3802s0008, Araha.38036s0001, Araha.38071s0001, Araha.3811s0001, Araha.3811s0002, Araha.38155s0001,
Araha.38372s0005, Araha.38372s0006, Araha.38420s0001, Araha.3842s0002, Araha.3845s0001, Araha.38479s0005, Araha.38628s0003, Araha.3868s0012, Araha.3868s0014, Araha.39088s0001, Araha.39155s0001, Araha.39200s0005, Araha.39269s0003, Araha.39277s0001, Araha.3931s0002, Araha.39335s0002, Araha.39348s0002, Araha.39643s0001, Araha.39649s0006, Araha.3975s0008, Araha.39953s0002, Araha.40049s0004, Araha.4027s0002, Araha.40374s0004, Araha.4056s0014,
Araha.4056s0025, Araha.40600s0009, Araha.40600s0010, Araha.4066s0002, Araha.4066s0006, Araha.4080s0007, Araha.4092s0021, Araha.41179s0002, Araha.41220s0005, Araha.41220s0006, Araha.4128s0001, Araha.41597s0004, Araha.4168s0015, Araha.4168s0019, Araha.4182s0001, Araha.4194s0004, Araha.41952s0002, Araha.4196s0003, Araha.4197s0016, Araha.42136s0002, Araha.42136s0003, Araha.42154s0001, Araha.4229s0007, Araha.4229s0011, Araha.4229s0014,
Araha.4235s0007, Araha.4235s0008, Araha.4235s0022, Araha.4235s0024, Araha.4249s0010, Araha.4260s0003, Araha.4260s0004, Araha.42610s0001, Araha.4262s0008, Araha.42864s0002, Araha.4299s0002, Araha.4302s0001, Araha.4309s0006, Araha.4309s0007, Araha.4309s0009, Araha.43210s0001, Araha.43376s0001, Araha.43502s0001, Araha.4353s0013, Araha.4353s0017, Araha.4361s0002, Araha.4363s0001, Araha.43717s0005, Araha.4378s0014, Araha.43842s0001,
Araha.44080s0001, Araha.4408s0005, Araha.4409s0002, Araha.4425s0036, Araha.44515s0001, Araha.44686s0002, Araha.4474s0002, Araha.4474s0003, Araha.44846s0002, Araha.4486s0008, Araha.45194s0001, Araha.4531s0016, Araha.4531s0017, Araha.4538s0019, Araha.4543s0001, Araha.4547s0002, Araha.45621s0001, Araha.46150s0001, Araha.46437s0001, Araha.4704s0001, Araha.4706s0005, Araha.4706s0011, Araha.4729s0006, Araha.4747s0018, Araha.4747s0022,
Araha.4765s0006, Araha.47708s0006, Araha.47728s0001, Araha.47800s0001, Araha.47878s0001, Araha.48013s0001, Araha.4808s0003, Araha.4814s0002, Araha.4820s0003, Araha.4820s0013, Araha.4822s0008, Araha.48242s0001, Araha.48458s0004, Araha.4851s0002, Araha.4857s0002, Araha.4861s0001, Araha.4866s0004, Araha.4881s0005, Araha.4882s0001, Araha.4917s0002, Araha.49268s0002, Araha.4935s0001, Araha.49490s0001, Araha.4956s0004, Araha.4968s0004,
Araha.49774s0001, Araha.49879s0017, Araha.4996s0014, Araha.4996s0018, Araha.5004s0005, Araha.5006s0006, Araha.5006s0010, Araha.5007s0004, Araha.5007s0005, Araha.5039s0003, Araha.5052s0015, Araha.5052s0019, Araha.5052s0020, Araha.5052s0026, Araha.50753s0006, Araha.5092s0009, Araha.51005s0001, Araha.5106s0005, Araha.5150s0018, Araha.5150s0020, Araha.51735s0002, Araha.51873s0002, Araha.52188s0001, Araha.52554s0001, Araha.5299s0001,
Araha.5329s0001, Araha.53464s0001, Araha.5348s0010, Araha.5372s0003, Araha.5436s0001, Araha.5438s0016, Araha.54571s0003, Araha.54760s0002, Araha.5498s0013, Araha.5498s0014, Araha.5506s0006, Araha.5506s0007, Araha.5526s0003, Araha.5540s0011, Araha.5575s0001, Araha.5580s0004, Araha.5597s0001, Araha.5597s0011, Araha.5599s0004, Araha.5618s0017, Araha.5675s0003, Araha.5777s0008, Araha.5854s0009, Araha.5865s0002, Araha.5865s0003,
Araha.58822s0003, Araha.5900s0001, Araha.5913s0003, Araha.5918s0001, Araha.5953s0007, Araha.5954s0001, Araha.5954s0003, Araha.5970s0001, Araha.5983s0001, Araha.60058s0001, Araha.6022s0015, Araha.6052s0002, Araha.6052s0003, Araha.6095s0003, Araha.60968s0001, Araha.6131s0003, Araha.61722s0001, Araha.62136s0001, Araha.6226s0002, Araha.62368s0001, Araha.62897s0001, Araha.6353s0002, Araha.63942s0001, Araha.6394s0002, Araha.6396s0007,
Araha.6396s0012, Araha.6396s0016, Araha.6418s0004, Araha.6418s0005, Araha.6424s0007, Araha.6464s0001, Araha.6467s0018, Araha.6492s0001, Araha.6515s0001, Araha.65170s0007, Araha.6538s0008, Araha.6538s0010, Araha.6538s0012, Araha.6542s0009, Araha.6556s0002, Araha.65986s0001, Araha.6616s0004, Araha.6629s0005, Araha.66448s0003, Araha.6662s0001, Araha.6699s0011, Araha.67016s0001, Araha.6714s0001, Araha.6751s0002, Araha.6751s0003,
Araha.6761s0003, Araha.6761s0005, Araha.67750s0001, Araha.67809s0002, Araha.6790s0001, Araha.68020s0001, Araha.68340s0001, Araha.6837s0005, Araha.6900s0001, Araha.6900s0004, Araha.6908s0002, Araha.6915s0004, Araha.6928s0001, Araha.69372s0001, Araha.6970s0007, Araha.69862s0001, Araha.6991s0001, Araha.7024s0008, Araha.70266s0001, Araha.7037s0008, Araha.7076s0001, Araha.7109s0014, Araha.7189s0001, Araha.7363s0004, Araha.7369s0006,
Araha.7389s0001, Araha.7395s0003, Araha.7400s0001, Araha.7406s0021, Araha.7423s0002, Araha.7438s0001, Araha.7463s0001, Araha.7513s0013, Araha.7517s0011, Araha.7517s0015, Araha.7551s0010, Araha.7561s0001, Araha.7612s0003, Araha.7612s0009, Araha.7612s0022, Araha.7612s0026, Araha.7623s0001, Araha.7640s0007, Araha.7640s0008, Araha.7640s0009, Araha.7647s0003, Araha.7743s0015, Araha.7747s0009, Araha.7747s0010, Araha.7797s0001,
Araha.7805s0010, Araha.7828s0002, Araha.7837s0015, Araha.7837s0019, Araha.7837s0021, Araha.7846s0005, Araha.7885s0002, Araha.7955s0006, Araha.7989s0001, Araha.8092s0009, Araha.8092s0015, Araha.8092s0020, Araha.8092s0027, Araha.8162s0001, Araha.8162s0002, Araha.8162s0004, Araha.8171s0002, Araha.8175s0001, Araha.8175s0011, Araha.8175s0014, Araha.8175s0017, Araha.8175s0023, Araha.8175s0025, Araha.8233s0001, Araha.8237s0003,
Araha.8367s0003, Araha.8378s0005, Araha.8380s0002, Araha.8404s0001, Araha.8420s0002, Araha.8439s0004, Araha.8534s0003, Araha.8558s0001, Araha.8572s0001, Araha.8600s0001, Araha.8608s0002, Araha.8614s0010, Araha.8614s0011, Araha.8625s0003, Araha.8625s0004, Araha.8674s0009, Araha.8689s0022, Araha.8755s0003, Araha.8755s0004, Araha.8755s0005, Araha.8789s0001, Araha.8816s0002, Araha.8818s0004, Araha.8819s0001, Araha.8819s0006,
Araha.8819s0007, Araha.8830s0006, Araha.8830s0008, Araha.8919s0005, Araha.8919s0008, Araha.9006s0001, Araha.9010s0004, Araha.9041s0005, Araha.9089s0010, Araha.9118s0001, Araha.9118s0002, Araha.9126s0003, Araha.9197s0002, Araha.9216s0002, Araha.9274s0008, Araha.9293s0009, Araha.9334s0002, Araha.9361s0001, Araha.9404s0002, Araha.9429s0001, Araha.9442s0005, Araha.9455s0003, Araha.9513s0004, Araha.9536s0002, Araha.9540s0005,
Araha.9554s0004, Araha.9614s0006, Araha.9614s0012, Araha.9617s0011, Araha.9679s0002, Araha.9743s0002, Araha.9751s0001, Araha.9773s0004, Araha.9810s0006, Araha.9925s0003
